Organism: Neisseria lactamica. Proteins placed by automatic annotation (unreviewed entries).

Member: glycine hydroxymethyltransferase (EC 2.1.2.1). Genes: glyA (NCTC10616_00626, A0A1V0DUH3)
  (6R)-5,10-methylene-5,6,7,8-tetrahydrofolate + glycine + H2O = (6S)-5,6,7,8-tetrahydrofolate + L-serine [RHEA:15481]
Member: methylenetetrahydrofolate reductase (NADH) (EC 1.5.1.54); methylenetetrahydrofolate reductase [NAD(P)H] (EC 1.5.1.20). Genes: metF (NCTC10616_00579, A0A1V0DUB4)
  (6S)-5-methyl-5,6,7,8-tetrahydrofolate + NAD(+) = (6R)-5,10-methylene-5,6,7,8-tetrahydrofolate + NADH + H(+) [RHEA:19821]
Member: formate--tetrahydrofolate ligase (EC 6.3.4.3). Genes: fhs (NCTC10616_01506, A0A378VNU6)
  (6S)-5,6,7,8-tetrahydrofolate + formate + ATP = (6R)-10-formyltetrahydrofolate + ADP + phosphate [RHEA:20221]
Member: methylenetetrahydrofolate dehydrogenase (NADP(+)) (EC 1.5.1.5); methenyltetrahydrofolate cyclohydrolase (EC 3.5.4.9). Genes: folD (NCTC10616_01576, A0A378VP48)
  (6R)-5,10-methylene-5,6,7,8-tetrahydrofolate + NADP(+) = (6R)-5,10-methenyltetrahydrofolate + NADPH [RHEA:22812]
  (6R)-5,10-methenyltetrahydrofolate + H2O = (6R)-10-formyltetrahydrofolate + H(+) [RHEA:23700]

Pathway: tetrahydrofolate interconversion (one-carbon metabolism) in Neisseria lactamica.
